Spermidine biosynthesis in Marinobacter salinus

Class: Amine and polyamine biosynthesis. Proteins placed by automatic annotation (unreviewed entries).

Sub-pathway: spermidine from putrescine
Step 1 of 1: spermidine synthase (EC 2.5.1.16). Genes: speE (BKP64_13000, A0A1D9GMY6)
  S-adenosyl 3-(methylsulfanyl)propylamine + putrescine = S-methyl-5'-thioadenosine + spermidine + H(+) [RHEA:12721]
